One subsystem of Aeromonas_bestiarum_S25_bc25_testmultiplegenomes (TheMEMOLab/SalmonMicrobialGenomeAtlas_SMGA), a genome-scale metabolic model of Aeromonas bestiarum: 8 reactions and 12 genes.

reaction | equation | compartment | EC | gene rule | PMID
(5-Glutamyl)-peptide:amino-acid 5-glutamyltransferase | L-3-Cyanoalanine + L-glutamate + proton <=> gamma-Glutamyl-beta-cyanoalanine + Water | cytosol | - | Aeromonas_bestiarum_S25_bc25__testmultiplegenomes.RAST.CDS.1479 | -
(5-Glutamyl)-peptide:amino-acid 5-glutamyltransferase | L-3-Cyanoalanine + L-glutamate + 2 proton => gamma-Glutamyl-3-aminopropiononitrile + Carbon dioxide + Water | cytosol | - | Aeromonas_bestiarum_S25_bc25__testmultiplegenomes.RAST.CDS.1479 | -
Alanyl Aminopeptidase (Cys-Gly) | L-cysteinylglycine + Water => L-cysteine + Glycine | cytosol | 3.4.11.1, 3.4.11.2, 3.4.11.23 | Aeromonas_bestiarum_S25_bc25__testmultiplegenomes.RAST.CDS.3656 or Aeromonas_bestiarum_S25_bc25__testmultiplegenomes.RAST.CDS.1820 or Aeromonas_bestiarum_S25_bc25__testmultiplegenomes.RAST.CDS.2543 or Aeromonas_bestiarum_S25_bc25__testmultiplegenomes.RAST.CDS.4234 or Aeromonas_bestiarum_S25_bc25__testmultiplegenomes.RAST.CDS.1820 or (Aeromonas_bestiarum_S25_bc25__testmultiplegenomes.RAST.CDS.1903 or Aeromonas_bestiarum_S25_bc25__testmultiplegenomes.RAST.CDS.1904) | -
Gamma-Glutamylcysteine Synthetase | ATP + L-cysteine + L-glutamate => ADP + gamma-L-Glutamyl-L-cysteine + proton + hydrogenphosphate | cytosol | 6.3.2.2 | Aeromonas_bestiarum_S25_bc25__testmultiplegenomes.RAST.CDS.869 | -
Glutathione Synthetase | ATP + gamma-L-Glutamyl-L-cysteine + Glycine => ADP + Reduced glutathione + proton + hydrogenphosphate | cytosol | 6.3.2.3 | Aeromonas_bestiarum_S25_bc25__testmultiplegenomes.RAST.CDS.1379 | -
Glutathione Peroxidase | 2 Reduced glutathione + Hydrogen peroxide => Oxidized glutathione + 2 Water | cytosol | - | Aeromonas_bestiarum_S25_bc25__testmultiplegenomes.RAST.CDS.788 or Aeromonas_bestiarum_S25_bc25__testmultiplegenomes.RAST.CDS.2454 | -
glutathione disulfide reductase | 2 Reduced glutathione + Nicotinamide adenine dinucleotide phosphate <=> Oxidized glutathione + proton + Nicotinamide adenine dinucleotide phosphate - reduced | cytosol | - | Aeromonas_bestiarum_S25_bc25__testmultiplegenomes.RAST.CDS.101 | -
Gamma-glutamyltransferase | L-cysteinylglycine + L-glutamate => Reduced glutathione + Water | cytosol | - | Aeromonas_bestiarum_S25_bc25__testmultiplegenomes.RAST.CDS.1479 | -

Subsystem: Glutathione metabolism